One subsystem of EMBL GEMs Geobacter sulfurreducens PCA, a genome-scale metabolic model of Geobacter sulfurreducens PCA: 23 reactions and 19 genes.
The model file names no subsystems; reactions are grouped by the subsystem or pathway that their identifiers have in BiGG, VMH, KEGG or MetaCyc, so a group may be only a fragment of its pathway.

1. Adenosylmethionine decarboxylase, EC 4.1.1.50
   S-Adenosyl-L-methionine + H+ => S-Adenosylmethioninamine + CO2  (cytosol)

2. Spermidine synthase, EC 2.5.1.16
   S-Adenosylmethioninamine + Putrescine => 5-Methylthioadenosine + H+ + Spermidine  (cytosol)
   Genes: NP_953548.1

3. 5  methylthioadenosine phosphorylase, EC 2.4.2.28
   5-Methylthioadenosine + Phosphate => Adenine + 5-Methylthio-5-deoxy-D-ribose 1-phosphate  (cytosol)
   Genes: NP_952165.1

4. 5-methylthioribose-1-phosphate isomerase, EC 5.3.1.23
   5-Methylthio-5-deoxy-D-ribose 1-phosphate <=> 5-Methylthio-5-deoxy-D-ribulose 1-phosphate  (cytosol)
   Genes: NP_954419.1

5. 5-Methylthio-5-deoxy-D-ribulose 1-phosphate dehydratase, EC 4.2.1.109
   5-Methylthio-5-deoxy-D-ribulose 1-phosphate => H2O + 2,3-diketo-5-methylthio-1-phosphopentane  (cytosol)

6. 2 3 diketo 5 methylthio 1 phosphopentane degradation reaction
   3 H2O + 2,3-diketo-5-methylthio-1-phosphopentane => Formate + 6 H+ + Phosphate + 2-keto-4-methylthiobutyrate  (cytosol)

7. 2-keto-4-methylthiobutyrate transamination, EC 2.6.1.5, 2.6.1.57
   L-Glutamate + 2-keto-4-methylthiobutyrate => 2-Oxoglutarate + L-Methionine  (cytosol)

8. Acetylornithine transaminase, EC 2.6.1.11
   N2-Acetyl-L-ornithine + 2-Oxoglutarate <=> N-Acetyl-L-glutamate 5-semialdehyde + L-Glutamate  (cytosol)
   Genes: NP_951213.1

9. N-acetyl-g-glutamyl-phosphate reductase, EC 1.2.1.38
   N-Acetyl-L-glutamate 5-semialdehyde + Nicotinamide adenine dinucleotide phosphate + Phosphate <=> N-Acetyl-L-glutamyl 5-phosphate + H+ + Nicotinamide adenine dinucleotide phosphate - reduced  (cytosol)
   Genes: NP_953916.1

10. N-acetylornithine deacetylase
   N-Acetyl-L-glutamate 5-semialdehyde + H2O => Acetate + L-Glutamate 5-semialdehyde  (cytosol)

11. L-glutamate 5-semialdehyde dehydratase (spontaneous)
   L-Glutamate 5-semialdehyde => 1-Pyrroline-5-carboxylate + H+ + H2O  (cytosol)
   Genes: none (spontaneous)

12. 1-pyrroline-5-carboxylate dehydrogenase, EC 1.5.1.12
   1-Pyrroline-5-carboxylate + 2 H2O + Nicotinamide adenine dinucleotide => L-Glutamate + H+ + Nicotinamide adenine dinucleotide - reduced  (cytosol)
   Genes: NP_954435.1

13. N-acetylglutamate synthase, EC 2.3.1.1
   Acetyl-CoA + L-Glutamate => N-Acetyl-L-glutamate + Coenzyme A + H+  (cytosol)
   Genes: NP_953110.1

14. Acetylglutamate kinase, EC 2.7.2.8
   N-Acetyl-L-glutamate + ATP => N-Acetyl-L-glutamyl 5-phosphate + ADP  (cytosol)
   Genes: NP_951212.1

15. Glutamate 5-kinase, EC 2.7.2.11
   ATP + L-Glutamate => ADP + L-Glutamate 5-phosphate  (cytosol)
   Genes: NP_954253.1

16. Glutamate-5-semialdehyde dehydrogenase, EC 1.2.1.41
   L-Glutamate 5-phosphate + H+ + Nicotinamide adenine dinucleotide phosphate - reduced => L-Glutamate 5-semialdehyde + Nicotinamide adenine dinucleotide phosphate + Phosphate  (cytosol)
   Genes: NP_954252.1

17. Pyrroline-5-carboxylate reductase, EC 1.5.1.2
   1-Pyrroline-5-carboxylate + 2 H+ + Nicotinamide adenine dinucleotide phosphate - reduced => Nicotinamide adenine dinucleotide phosphate + L-Proline  (cytosol)
   Genes: NP_953587.1

18. Aminopeptidase (pro-gly)
   H2O + L-Prolinylglycine => Glycine + L-Proline  (cytosol)
   Genes: NP_951364.1 or NP_951392.1

19. Carbamoyl-phosphate synthase (glutamine-hydrolysing), EC 6.3.5.5
   2 ATP + L-Glutamine + H2O + Bicarbonate => 2 ADP + Carbamoyl phosphate + L-Glutamate + 2 H+ + Phosphate  (cytosol)
   Genes: NP_952326.1 and NP_952329.1

20. Ornithine carbamoyltransferase, EC 2.1.3.3
   Carbamoyl phosphate + Ornithine <=> L-Citrulline + H+ + Phosphate  (cytosol)
   Genes: NP_951214.1

21. Argininosuccinate synthase, EC 6.3.4.5
   L-Aspartate + ATP + L-Citrulline => AMP + N(omega)-(L-Arginino)succinate + H+ + Diphosphate  (cytosol)
   Genes: NP_951215.1

22. Argininosuccinate lyase, EC 4.3.2.1
   N(omega)-(L-Arginino)succinate <=> L-Arginine + Fumarate  (cytosol)
   Genes: NP_951218.1

23. Arginine decarboxylase, EC 4.1.1.19
   L-Arginine + H+ => Agmatine + CO2  (cytosol)
   Genes: NP_953583.1

Subsystem: Arginine and proline metabolism